Regulon: Achn201071 targets
Species: Actinidia chinensis
Database: PlantRegMap
Method: promoter scan with the factor's binding motif, no further support

Genes with the motif in their promoter (402):
Achn383161, Achn078331, Achn151591, Achn326871, Achn264011, Achn129601, Achn096581, Achn300881, Achn020901, Achn184851, Achn373861, Achn048951, Achn157421, Achn072571, Achn131821, Achn023721, Achn378521, Achn127781, Achn370241, Achn172361, Achn109261, Achn334891, Achn057191, Achn249471, Achn321561,
Achn093721, Achn076251, Achn016931, Achn034391, Achn138331, Achn317961, Achn245161, Achn225551, Achn164831, Achn267321, Achn061671, Achn332991, Achn125561, Achn259171, Achn294571, Achn299091, Achn033941, Achn248031, Achn077881, Achn181541, Achn060361, Achn047321, Achn129131, Achn064491, Achn062071,
Achn331341, Achn152621, Achn185241, Achn203741, Achn089171, Achn147281, Achn346431, Achn337471, Achn074461, Achn118351, Achn247381, Achn012801, Achn326911, Achn021641, Achn164871, Achn216081, Achn363531, Achn018271, Achn156351, Achn112931, Achn004661, Achn380341, Achn039401, Achn322311, Achn006091,
Achn090381, Achn319951, Achn115421, Achn055211, Achn125291, Achn055501, Achn143441, Achn030741, Achn071881, Achn014691, Achn199831, Achn071381, Achn296901, Achn002281, Achn239341, Achn282761, Achn041671, Achn183041, Achn131551, Achn101401, Achn083701, Achn331811, Achn086131, Achn026971, Achn141531,
Achn235241, Achn359631, Achn225851, Achn149381, Achn070891, Achn260921, Achn320621, Achn005421, Achn143081, Achn298641, Achn233101, Achn101551, Achn140831, Achn099531, Achn065661, Achn117051, Achn282061, Achn331821, Achn386441, Achn382131, Achn280851, Achn314571, Achn193001, Achn077661, Achn114281,
Achn280351, Achn146671, Achn103451, Achn378171, Achn066991, Achn370631, Achn124971, Achn340791, Achn096531, Achn282941, Achn215861, Achn000551, Achn346271, Achn079521, Achn048961, Achn152391, Achn001861, Achn155121, Achn083081, Achn306501, Achn142951, Achn246641, Achn340361, Achn150601, Achn154971,
Achn004431, Achn153151, Achn040921, Achn049781, Achn054361, Achn350251, Achn248381, Achn022051, Achn171551, Achn295651, Achn304961, Achn190891, Achn146441, Achn231861, Achn198811, Achn124051, Achn250291, Achn089721, Achn003261, Achn272661, Achn099941, Achn012931, Achn315091, Achn057201, Achn164401,
Achn239541, Achn096521, Achn119341, Achn076341, Achn218041, Achn222881, Achn181601, Achn388471, Achn388391, Achn226511, Achn138201, Achn254401, Achn263351, Achn263061, Achn023861, Achn346911, Achn038981, Achn167871, Achn066331, Achn132271, Achn274941, Achn378941, Achn119091, Achn248001, Achn380871,
Achn367481, Achn240521, Achn226121, Achn182011, Achn346561, Achn230001, Achn205731, Achn098491, Achn380571, Achn047591, Achn313271, Achn062081, Achn048031, Achn047581, Achn002421, Achn366671, Achn026231, Achn196991, Achn152991, Achn304521, Achn007211, Achn152141, Achn087861, Achn086771, Achn334771,
Achn249181, Achn049001, Achn368821, Achn121361, Achn035851, Achn316631, Achn247701, Achn002311, Achn060291, Achn344861, Achn206721, Achn141181, Achn170291, Achn103761, Achn381071, Achn125051, Achn237831, Achn203081, Achn290331, Achn249461, Achn381551, Achn110111, Achn176511, Achn216091, Achn275941,
Achn222041, Achn311691, Achn186161, Achn011071, Achn108911, Achn372511, Achn133971, Achn305861, Achn313731, Achn032131, Achn304311, Achn065811, Achn157001, Achn283441, Achn124041, Achn192511, Achn246141, Achn019841, Achn189021, Achn009631, Achn112471, Achn282311, Achn227001, Achn270621, Achn080511,
Achn081441, Achn170461, Achn280081, Achn205221, Achn207661, Achn221091, Achn382371, Achn353361, Achn080841, Achn177411, Achn054931, Achn185251, Achn120201, Achn299321, Achn185971, Achn053961, Achn373901, Achn325871, Achn341441, Achn198061, Achn335081, Achn220161, Achn341881, Achn053121, Achn089991,
Achn005571, Achn330841, Achn322131, Achn376811, Achn347531, Achn199811, Achn328021, Achn128521, Achn147231, Achn198851, Achn294031, Achn287641, Achn339751, Achn243761, Achn161161, Achn128841, Achn305831, Achn012031, Achn161061, Achn050631, Achn236001, Achn023561, Achn215281, Achn304181, Achn275991,
Achn368491, Achn173421, Achn298481, Achn070691, Achn352321, Achn006481, Achn272811, Achn149881, Achn166571, Achn074941, Achn135271, Achn033891, Achn122171, Achn177481, Achn008931, Achn071541, Achn131261, Achn362061, Achn098661, Achn124721, Achn108451, Achn086651, Achn095481, Achn292991, Achn146491,
Achn021351, Achn145641, Achn304391, Achn053771, Achn257971, Achn209151, Achn319701, Achn166641, Achn292231, Achn233831, Achn278481, Achn163771, Achn032291, Achn209251, Achn121761, Achn312211, Achn311921, Achn205021, Achn178051, Achn252211, Achn088421, Achn193321, Achn388131, Achn040601, Achn143061,
Achn227421, Achn149581, Achn367761, Achn334671, Achn172071, Achn117751, Achn243061, Achn343911, Achn032511, Achn267961, Achn259311, Achn063131, Achn367621, Achn369251, Achn045061, Achn331871, Achn050441, Achn035291, Achn293671, Achn009191, Achn105541, Achn172961, Achn200381, Achn091311, Achn209021,
Achn063071, Achn225051
